Peptidoglycan biosynthesis in Desulfobacter latus

Class: Cell wall biogenesis. Proteins placed by automatic annotation (unreviewed entries).

Member: D-alanine--D-alanine ligase (EC 6.3.2.4). Genes: ddl (HXW94_17735, A0A850TGW6)
  2 D-alanine + ATP = D-alanyl-D-alanine + ADP + phosphate + H(+) [RHEA:11224]
Member: UDP-N-acetylmuramate dehydrogenase (EC 1.3.1.98). Genes: murB (HXW94_07105, A0A850TBK3)
  UDP-N-acetyl-alpha-D-muramate + NADP(+) = UDP-N-acetyl-3-O-(1-carboxyvinyl)-alpha-D-glucosamine + NADPH + H(+) [RHEA:12248]
Member: UDP-N-acetylmuramoyl-L-alanine--D-glutamate ligase (EC 6.3.2.9). Genes: murD (HXW94_07125, A0A850SX80)
  UDP-N-acetyl-alpha-D-muramoyl-L-alanine + D-glutamate + ATP = UDP-N-acetyl-alpha-D-muramoyl-L-alanyl-D-glutamate + ADP + phosphate + H(+) [RHEA:16429]
Member: UDP-N-acetylglucosamine 1-carboxyvinyltransferase (EC 2.5.1.7). Genes: murA (HXW94_11875, A0A850T1T2)
  phosphoenolpyruvate + UDP-N-acetyl-alpha-D-glucosamine = UDP-N-acetyl-3-O-(1-carboxyvinyl)-alpha-D-glucosamine + phosphate [RHEA:18681]
Member: UDP-N-acetylmuramate--L-alanine ligase (EC 6.3.2.8). Genes: murC (HXW94_07110, A0A850T979)
  UDP-N-acetyl-alpha-D-muramate + L-alanine + ATP = UDP-N-acetyl-alpha-D-muramoyl-L-alanine + ADP + phosphate + H(+) [RHEA:23372]
Member: UDP-N-acetylmuramoyl-L-alanyl-D-glutamate--2,6-diaminopimelate ligase (EC 6.3.2.13); UDP-N-acetylmuramoyl-tripeptide--D-alanyl-D-alanine ligase (EC 6.3.2.10). Genes: murF (HXW94_07135, A0A850T601)
  UDP-N-acetyl-alpha-D-muramoyl-L-alanyl-D-glutamate + meso-2,6-diaminopimelate + ATP = UDP-N-acetyl-alpha-D-muramoyl-L-alanyl-gamma-D-glutamyl-meso-2,6-diaminopimelate + ADP + phosphate + H(+) [RHEA:23676]
  D-alanyl-D-alanine + UDP-N-acetyl-alpha-D-muramoyl-L-alanyl-gamma-D-glutamyl-meso-2,6-diaminopimelate + ATP = UDP-N-acetyl-alpha-D-muramoyl-L-alanyl-gamma-D-glutamyl-meso-2,6-diaminopimeloyl-D-alanyl-D-alanine + ADP + phosphate + H(+) [RHEA:28374]
Member: peptidoglycan glycosyltransferase (EC 2.4.99.28). Genes: rodA (HXW94_05810, A0A850SWK7), HXW94_10950 (A0A850SZF1), mtgA (HXW94_00890, A0A850T2Z3), HXW94_00605 (A0A850T5C7), pbpC (HXW94_14390, A0A850TBU7), mrcB (HXW94_15065, A0A850TDC4)
  [GlcNAc-(1->4)-Mur2Ac(oyl-L-Ala-gamma-D-Glu-L-Lys-D-Ala-D-Ala)](n)-di-trans,octa-cis-undecaprenyl diphosphate + beta-D-GlcNAc-(1->4)-Mur2Ac(oyl-L-Ala-gamma-D-Glu-L-Lys-D-Ala-D-Ala)-di-trans,octa-cis-undecaprenyl diphosphate = [GlcNAc-(1->4)-Mur2Ac(oyl-L-Ala-gamma-D-Glu-L-Lys-D-Ala-D-Ala)](n+1)-di-trans,octa-cis-undecaprenyl diphosphate + di-trans,octa-cis-undecaprenyl diphosphate + H(+) [RHEA:23708]
Member: phospho-N-acetylmuramoyl-pentapeptide-transferase (EC 2.7.8.13). Genes: mraY (HXW94_07130, A0A850T0Z3)
  UDP-N-acetyl-alpha-D-muramoyl-L-alanyl-gamma-D-glutamyl-meso-2,6-diaminopimeloyl-D-alanyl-D-alanine + di-trans,octa-cis-undecaprenyl phosphate = di-trans,octa-cis-undecaprenyl diphospho-N-acetyl-alpha-D-muramoyl-L-alanyl-D-glutamyl-meso-2,6-diaminopimeloyl-D-alanyl-D-alanine + UMP [RHEA:28386]
Member: undecaprenyldiphospho-muramoylpentapeptide beta-N-acetylglucosaminyltransferase (EC 2.4.1.227). Genes: murG (HXW94_09665, A0A850SYN6), murG (HXW94_07115, A0A850T8I4)
  di-trans,octa-cis-undecaprenyl diphospho-N-acetyl-alpha-D-muramoyl-L-alanyl-D-glutamyl-meso-2,6-diaminopimeloyl-D-alanyl-D-alanine + UDP-N-acetyl-alpha-D-glucosamine = di-trans,octa-cis-undecaprenyl diphospho-[N-acetyl-alpha-D-glucosaminyl-(1->4)]-N-acetyl-alpha-D-muramoyl-L-alanyl-D-glutamyl-meso-2,6-diaminopimeloyl-D-alanyl-D-alanine + UDP + H(+) [RHEA:31227]
Other members. Genes: murJ (HXW94_07875, A0A850SZN9), HXW94_18295 (A0A850T547), murJ (HXW94_07220, A0A850T9A0)
